# miR-655 (seed UAAUACA)

Organism: Bos taurus
Source: TargetScanHuman 8.0
Method: default predictions from seed matches in 3' UTRs; a lower score predicts stronger repression; sites lie in this species' sequence aligned to the human 3' UTR, and genes are matched by the human symbol

Members: bta-miR-655 AUAAUACAUGGUUAACCUCUCU

Cumulative weighted context++ score -0.4 or lower (27):
IFNW1 TBP CEP20 C11orf58 RGS1 HORMAD1 PRKAB2 GTF2E1 LOC538674 ZNF260 RILPL2 NDFIP1 ATP5MC2 CCDC85A GPR162 PTTG1 CORT RRP9 RNF130 CAMTA1 ING2 KCNJ13 ATG12 C2orf76 GMNN
EPB41L2 CD200

Score from -0.4 to -0.2 (136):
ABCC10, ACLY, ADM, AGFG1, AKIRIN2, AQP11, ARID2, ARID4B, ASCL1, ASPM, BAMBI, BIRC3, C28H1orf198, CALM1, CBFB, CCNE2, CDC42, CDK17, CEBPA, CGGBP1, CHIC2, CHN2, CHUK, CKLF, CNBP,
CNR1, COA8, CRKL, DNAJC9, DPM1, DUSP19, DYRK4, EFNA5, EIF1B, EIF2S2, FAM168B, FBXL3, FBXO30, FOXC1, FOXR2, GAS1, GAS2L3, GMFB, GOLM2, GPATCH2L, GPBP1L1, GPC6, GPD2, GPR82, GTF2F2,
HECA, HES1, HSPE1-MOB4, HSPH1, INHBB, INO80D, INO80E, IRX5, KCNA7, KDELR2, KDM7A, KIAA1432, LAMP3, LIMK1, LRRC32, MARCKS, MDH2, MEX3A, MGAT2, MIB1, MIPOL1, MITF, MOB4, MXD4, MYOT,
NFIA, NSRP1, NUP107, NUP37, OSBPL9, OTOGL, PACSIN3, PBX3, PCDH19, PNRC1, PPP1CB, PPP6C, PRDX3, PRKD1, PRUNE1, PTTG1IP, PTX3, RASA2, RBBP6, RNF11, RNF125, RPTN, RWDD4, SENP6, SESN1,
SFSWAP, SH3GL1, SIAH1, SINHCAF, SLC14A1, SLC25A12, SNAI2, SNRNP40, SOCS2, SOX4, SPAG7, SPECC1L, SRSF5, STK38L, TCF7L2, TLE4, TM4SF1, TMEM200C, TOB1, TOB2, TRIM62, TSPAN7, TVP23C, UBE2E3, UBL3,
UCHL3, USP43, VEGFA, VHL, VKORC1L1, WLS, YIPF5, YWHAQ, ZEB1, ZFX, ZRANB2

Score weaker than -0.2, or not scored (624):
PCDHA5, PDGFA, LARP1, SS18L1, DOCK9, C7orf41, DRGX, PTPN14, ASTN1, ATMIN, PTBP1, LYSMD3, TRAPPC10, ESYT2, MAL2, DPF1, CTDSPL2, GTPBP10, GAS7, PCDH7, USP30, CTDSP2, DMD, WBP4, CRNKL1,
PLPP3, BPTF, MACF1, TAF13, GFRA2, SALL1, NFAT5, MLK4, TMEM185B, SNX29, RPRD1A, DIP2C, BACE1, ZC3H7B, SHC1, RBFOX2, MRPS25, KSR1, NAB1, PELI2, AMER2, FOXF1, VSNL1, SPPL2A, DGKH,
RLIM, TTC39C, PAPOLA, MEIS1, GPRC5B, SPAG9, DCAF5, SLC30A1, GARRE1, RAB10, PCDHA6, ADNP, TCF3, GCC2, C18orf32, CTBP2, TRAPPC8, HEG1, MAPK1IP1L, TCAF1, CRK, INSIG2, SUGP1, ATP13A3, HEY2,
FCHSD2, RASSF8, SPPL3, FNTB, DCTN6, NFIB, SV2B, TAFA1, UBIAD1, CDK19, BTG1, ANK2, RFX4, OPCML, CDK14, RDH10, DDR2, DSC1, TLK2, CSRNP3, RP11-10A14.4, STRN3, SATB1, ZDHHC20, RP11-1055B8.7,
NDRG1, ZMYND8, GK5, ABHD4, MBTD1, CEP41, TCF4, LOC100847114, RBPMS, SMPD3, DPYSL5, DDX3X, RABGAP1L, MAGI2, TPRG1, NSF, ZDHHC9, STYX, UBE2W, AHRR, NKAIN2, MYH10, KPNA6, RFX3, RGS7BP,
CBL, SESTD1, PCSK1, HAPLN1, AP5M1, ST8SIA2, KCNJ3, HNRNPK, PPIP5K2, RANBP9, CD47, TLN1, DENND6B, CPD, PATZ1, FZD5, PIKFYVE, SP3, HK1, ZBED3, GPRIN3, RNF13, SLC5A3, WASF3, ST3GAL3,
FNDC3B, STK32A, TBC1D12, SCARB2, RAB4A, SLIT2, SRSF7, TSC22D1, CYFIP2, RSF1, USF3, SEMA3A, ANKRD50, MAP4, PTGER3, RAB5B, REEP1, ZDHHC21, UFD1, NR2C2, BCL2L2, SHANK2, ZNF207, HIPK3, UBN2,
ESRP1, PDIK1L, RNF111, POLR2H, FRMD4A, ABCC9, EIF4E, CXCR4, RAP2C, PIK3R1, GTF2H1, CHST2, SENP5, CGRRF1, HECW2, ING1, SAMD8, PDE4A, ANXA4, ZC3H4, DR1, UBAP1, SMCHD1, TRIM71, TRIM24,
FAM199X, GPR146, SCEL, NCOA1, TTBK2, SCYL3, PCDHA4, PPP1R12A, RBM27, NRCAM, SOX1, PCDHA2, MMP16, SETD7, VEZF1, ETF1, A1CF, IER5, SUGT1, PTPRS, SMAD5, WASF2, RBM7, AGO2, HOOK3,
SEC63, DDX3Y, DLD, QSER1, PNN, NFYB, MLLT3, HPSE2, RAP1A, CILK1, ARHGEF17, SCAMP1, NKRF, AHCYL2, IL1RAPL1, PCDHA11, ZNF532, CHD2, SETD9, FBXL16, MYO9A, TXNDC5, CAPZA1, SATB2, SRSF12,
TRAF3IP2, PRICKLE2, RNF44, BCL2, TMEM43, UNC5D, PIK3CA, RBPJ, TBL1XR1, AFF4, RWDD2B, USP6NL, MYO10, CHURC1-FNTB, ARID3A, ARL3, GRIN2A, NFYA, CPEB2, CDC73, TBX2, TMX3, TSHZ2, SNRK, HOXB3,
MEF2A, SLITRK3, NDFIP2, VEGFC, SLC33A1, MYNN, CAPN7, POU4F1, GAB1, TAFA2, PLXNA2, GREB1L, GNAI3, FNIP1, MICALL1, TRPS1, RPS6KA3, JMY, MEMO1, MARCHF4, CLIC4, IREB2, ADGRL3, ZKSCAN2, ZMYND11,
PTPRG, QTMAN, NTN1, ECE1, NIPBL, TNRC6B, C5orf15, TAOK1, BTAF1, MFN1, RFT1, SMARCE1, TRIM45, ZNF22, IVD, ANKRD28, TJP2, EGFLAM, MTSS2, FAS, ARPP19, ANKHD1, P2RX7, MSL2, LMO4,
ASXL2, WNK1, ANKS1B, PRPF38B, RBM33, C2orf69, TBX20, USP47, RAB29, PITPNC1, NAP1L1, STK17B, ADD3, BHLHE22, ZNF521, AFF3, NR2F2, AHDC1, SLC35D1, SEZ6, MSI2, TMEM170A, SRF, MLLT10, LSAMP,
STOX2, GOLGA1, SRI, JAKMIP2, ZNF503, DMWD, WWP1, MANEAL, ZNF512B, RPL38, SOX7, CDC42BPG, RAB1A, NOTUM, USP46, SEC62, WRN, KLF3, KLHL15, AFAP1L2, DYM, PCDHA10, ETV1, FRMD5, EIF3J,
PMEPA1, MBD5, RITA1, RPL17-C18orf32, EPHA4, PSIP1, SH3PXD2A, SYT4, MID1, SPIRE1, YWHAZ, SCOC, ZNRF2, PCDHA12, RSBN1, ADAP1, EHF, ATXN1, CHL1, TANC1, TENM1, SESN3, CASKIN1, PPARGC1B, APBB2,
ELK4, METTL8, ZNF827, MOB3B, YIPF4, TENM3, KCMF1, TLCD5, TYRO3, PCDHA7, EN2, NCOA2, CDC50A, ADCY5, TMEM65, MATR3, WIPF1, BMAL1, TULP4, TMEM94, ATAD1, SCAI, DDHD1, ABI2, GSPT1,
ZNRF1, NF1, TRIM23, ZNF236, PPTC7, PROX1, NR3C2, C17orf85, EIF3A, SP8, SMARCA1, CBX5, TIMP2, FZD4, SBNO1, ATXN1L, DENND5B, MAFB, HEPACAM, FAM216A, TGFB2, NTNG2, ANO1, NHLRC2, NAA25,
IRS1, IMPACT, CLSTN2, NUCKS1, CCNYL1, B3GALT2, WWC2, HMGCR, SOCS7, CXorf23, FLRT3, C15orf61, ZBTB7C, PAX6, ALX1, APC, SUB1, TRIP11, PCDHA3, TIAL1, TRIB2, OPA1, CREBBP, AP2A1, TECPR2,
DCAF10, MTDH, MDFIC, LANCL3, ADGRL2, YAF2, CA8, RANBP2, PABPN1, RAB13, SPG11, PLCXD3, HHIP, FITM2, PTPN11, KCTD1, BMPR2, TGFBR2, PPP4R3B, CA5B, TRPM3, FERMT2, KTN1, TRIM67, TUT4,
ZBTB16, KCNJ6, ZNF281, CPEB3, TRPM7, POU2F1, DACH1, BCL6, RAI1, CADM2, INHBA, RNF114, NSD2, PPIG, FOXO1, NBR1, PHACTR2, STRN, APP, CAPRIN2, DYRK1A, LARP4B, CAPZA2, RYBP, GRIA1,
HUNK, ATAD2, GDAP2, ROR1, CACUL1, TMEM168, STIM2, PTP4A1, NUMBL, GPR50, SLC35F5, VAPA, KLF7, MCTS1, SPRED1, PRR11, TIGD2, GDI2, CELF2, LCOR, PDGFRA, CDH2, DSG3, ASH1L, IDE,
ATP2A2, KLHL24, PPM1D, DMRTA2, GRM3, TRIM33, RUNX1T1, CAND1, MARCHF6, ATXN3, GABPA, HCN1, AC012215.1, ZNF292, DDIT4, PTPDC1, JADE2, TET3, FLJ20373, GSK3B, CSMD1, PCDHA8, MAP2K4, NNT, LRP1B,
EYA4, RAB3GAP2, ZFAND5, ZNF423, PIANP, IPO5, FRAS1, SMAD2, SHOX2, SETD2, DNAJB14, VTA1, BAZ2B, ZFYVE16, TNPO1, PIK3C2A, HDAC9, PCDHAC1, EXOC5, TAF4, SAMD12, SLC39A14, ATG14, GREM1, SEC23IP,
DENND4A, GSG1L, PCDHA9, RAB3B, SETD1B, HRK, ADAM10, PCDHAC2, RORA, RPRD2, LRATD1, NIPA2, NAA15, SLC6A1, ZNF618, GNA13, ATL2, POU3F3, PCDHA13, CYTH3, SEMA5A, EBF1, ARFGEF3, HIP1
